Lipid A biosynthesis in Mumia ZJ1417

Genome GCF_014127285.1 (Actinomycetota); 1 of 9 orthologous groups present.

- LpxP, Palmitoleoyl-ACP: Kdo2-lipid-IV acyltransferase (COG1560; EC 2.3.1.242): H4N58_RS08870 (WP_167008897.1, 320 aa)
  (9Z)-hexadecenoyl-[ACP] + alpha-Kdo-(2->4)-alpha-Kdo-(2->6)-lipid IVA (E. coli) = (9Z)-hexadecenoyl-(Kdo)2-lipid IVA (E. coli) + holo-[ACP]
Not found in this genome: LpxA (COG1043), LpxC (COG0774), LpxD (COG1044), LpxB (COG0763), LpxK (COG1663), KdsA (COG2877), KdsB (COG1212), KdtA (COG1519)
